L-isoleucine biosynthesis in Niallia circulans

Class: Amino-acid biosynthesis. Proteins placed by automatic annotation (unreviewed entries).

Sub-pathway: 2-oxobutanoate from L-threonine
Step 1 of 1: threonine ammonia-lyase (EC 4.3.1.19). Genes: ilvA (ABW02_03105, A0A0J1LFP9)
  L-threonine = 2-oxobutanoate + NH4(+) [RHEA:22108]

Sub-pathway: L-isoleucine from 2-oxobutanoate
Step 1 of 4: acetolactate synthase (EC 2.2.1.6). Genes: ABW02_17440 (A0A0J1IET4), ABW02_17445 (A0A0J1IEV5)
  2 pyruvate + H(+) = (2S)-2-acetolactate + CO2 [RHEA:25249]
Step 2 of 4: ketol-acid reductoisomerase (NADP(+)) (EC 1.1.1.86); ketol-acid reductoisomerase [NAD(P)(+)] (EC 1.1.1.383). Genes: ilvC (ABW02_17450, A0A0J1IEU8)
  (2R)-2,3-dihydroxy-3-methylbutanoate + NADP(+) = (2S)-2-acetolactate + NADPH + H(+) [RHEA:22068]
  (2R,3R)-2,3-dihydroxy-3-methylpentanoate + NADP(+) = (S)-2-ethyl-2-hydroxy-3-oxobutanoate + NADPH + H(+) [RHEA:13493]
Step 3 of 4: dihydroxy-acid dehydratase (EC 4.2.1.9). Genes: ilvD (ABW02_21135, A0A0J1I966)
  (2R,3R)-2,3-dihydroxy-3-methylpentanoate = (S)-3-methyl-2-oxopentanoate + H2O [RHEA:27694]
  (2R)-2,3-dihydroxy-3-methylbutanoate = 3-methyl-2-oxobutanoate + H2O [RHEA:24809]
Step 4 of 4: branched-chain-amino-acid transaminase (EC 2.6.1.42). Genes: ABW02_16780 (A0A0J1IGM0)
  L-isoleucine + 2-oxoglutarate = (S)-3-methyl-2-oxopentanoate + L-glutamate [RHEA:24801]
  L-valine + 2-oxoglutarate = 3-methyl-2-oxobutanoate + L-glutamate [RHEA:24813]
  L-leucine + 2-oxoglutarate = 4-methyl-2-oxopentanoate + L-glutamate [RHEA:18321]
